Organism: Chryseobacterium piscium. Proteins placed by automatic annotation (unreviewed entries).

Sub-pathway: 4-methyl-5-(2-phosphoethyl)-thiazole from 5-(2-hydroxyethyl)-4-methylthiazole
Step 1 of 1: hydroxyethylthiazole kinase (EC 2.7.1.50). Genes: thiM (DRF62_08160, A0A3D9BN78)
  5-(2-hydroxyethyl)-4-methylthiazole + ATP = 4-methyl-5-(2-phosphooxyethyl)-thiazole + ADP + H(+) [RHEA:24212]

Sub-pathway: thiamine phosphate from 4-amino-2-methyl-5-diphosphomethylpyrimidine and 4-methyl-5-(2-phosphoethyl)-thiazole
Step 1 of 1: thiamine phosphate synthase (EC 2.5.1.3). Genes: thiE (DRF62_08155, A0A3D9BMS6), thiE (DRF62_05095, A0A3D9BR72)
  2-[(2R,5Z)-2-carboxy-4-methylthiazol-5(2H)-ylidene]ethyl phosphate + 4-amino-2-methyl-5-(diphosphooxymethyl)pyrimidine + 2 H(+) = thiamine phosphate + CO2 + diphosphate [RHEA:47844]
  4-methyl-5-(2-phosphooxyethyl)-thiazole + 4-amino-2-methyl-5-(diphosphooxymethyl)pyrimidine + H(+) = thiamine phosphate + diphosphate [RHEA:22328]
  2-(2-carboxy-4-methylthiazol-5-yl)ethyl phosphate + 4-amino-2-methyl-5-(diphosphooxymethyl)pyrimidine + 2 H(+) = thiamine phosphate + CO2 + diphosphate [RHEA:47848]

Sub-pathway: thiamine diphosphate from thiamine phosphate
Step 1 of 1: thiamine-phosphate kinase (EC 2.7.4.16). Genes: thiL (DRF62_02645, A0A3D9BT93)
  thiamine phosphate + ATP = thiamine diphosphate + ADP [RHEA:15913]

Not placed at a step:
Member: phosphomethylpyrimidine synthase (EC 4.1.99.17). Genes: thiC (DRF62_05085, A0A3D9BR39)
  5-amino-1-(5-phospho-beta-D-ribosyl)imidazole + S-adenosyl-L-methionine = 4-amino-2-methyl-5-(phosphooxymethyl)pyrimidine + CO + 5'-deoxyadenosine + formate + L-methionine + 3 H(+) [RHEA:24840]
Member: thiazole synthase (EC 2.8.1.10). Genes: thiG (DRF62_05100, A0A3D9BRM1)
  [ThiS sulfur-carrier protein]-C-terminal-Gly-aminoethanethioate + 2-iminoacetate + 1-deoxy-D-xylulose 5-phosphate = [ThiS sulfur-carrier protein]-C-terminal Gly-Gly + 2-[(2R,5Z)-2-carboxy-4-methylthiazol-5(2H)-ylidene]ethyl phosphate + 2 H2O + H(+) [RHEA:26297]
Member: aminopyrimidine aminohydrolase (EC 3.5.99.2). Genes: tenA (DRF62_08145, A0A3D9BMQ5)
  4-amino-5-aminomethyl-2-methylpyrimidine + H2O = 4-amino-5-hydroxymethyl-2-methylpyrimidine + NH4(+) [RHEA:31799]
  thiamine + H2O = 5-(2-hydroxyethyl)-4-methylthiazole + 4-amino-5-hydroxymethyl-2-methylpyrimidine + H(+) [RHEA:17509]

Pathway: thiamine diphosphate biosynthesis (cofactor biosynthesis) in Chryseobacterium piscium.
